Homologous recombination - Candidatus Methylomirabilis oxygeniifera
KEGG pathway mox03440
Organism: Candidatus Methylomirabilis oxygeniifera (Prokaryotes > Bacteria > Bacteria incertae sedis > Methylomirabilis)
Derived from the reference map by orthology, which does not show that the pathway is active here.
Class: Genetic Information Processing > Replication and repair

[Genes]
* DAMO_0511: Single-stranded DNA-binding protein 2 (SSB 2) (Helix-destabilizing protein 2) (fragment) [K03111]
* DAMO_1728: protein of unknown function [K03111]
* DAMO_2994: putative DNA repair protein recO (Recombination protein O) [K03584]
* recR (DAMO_2939): Recombination protein recR [K06187]
* DAMO_1294: conserved protein of unknown function [K03553]
* recA (DAMO_1326): Recombinase A (recA) [K03553]
* polA (DAMO_2253): DNA polymerase I (POL I) [K02335; EC 2.7.7.7]
* ruvA (DAMO_2403): Holliday junction DNA helicase ruvA [K03550]
* ruvB (DAMO_2404): Holliday junction DNA helicase ruvB [K03551; EC 5.6.2.4]
* ruvC (DAMO_2402): Crossover junction endodeoxyribonuclease ruvC (Holliday junction nuclease ruvC) [K01159; EC 3.1.21.10]
* DAMO_2322: putative transcriptional regulator [K03655; EC 5.6.2.4]
* DAMO_0393: Helicase, RecD/TraA family [K03581; EC 3.1.11.5]
* dnaE (DAMO_2856): DNA polymerase III, alpha subunit [K02337; EC 2.7.7.7]
* dnaN (DAMO_2947): DNA polymerase III, beta-subunit [K02338; EC 2.7.7.7]
* DAMO_2942: DNA polymerase III, subunits gamma and tau [K02343; EC 2.7.7.7]
* DAMO_1357: putative DNA polymerase III, delta subunit [K02340; EC 2.7.7.7]
* DAMO_1157: DNA polymerase III, delta prime subunit [K02341; EC 2.7.7.7]
* DAMO_2423: putative Primosomal protein N' (ATP-dependent helicase priA) (Replication factor Y) [K04066; EC 5.6.2.4]
